L-proline biosynthesis in Spheniscus mendiculus

Class: Amino-acid biosynthesis. Proteins placed by automatic annotation (unreviewed entries).

Sub-pathway: L-glutamate 5-semialdehyde from L-ornithine
Step 1 of 1: ornithine aminotransferase (EC 2.6.1.13). Genes: OAT (FQV24_0013842, A0A8J4MMX3)
  a 2-oxocarboxylate + L-ornithine = L-glutamate 5-semialdehyde + an L-alpha-amino acid [RHEA:13877]
  L-ornithine + 2-oxoglutarate = L-glutamate 5-semialdehyde + L-glutamate [RHEA:25160]

Sub-pathway: L-proline from L-glutamate 5-semialdehyde
Step 1 of 1: pyrroline-5-carboxylate reductase (EC 1.5.1.2). Genes: PYCR3 (FQV24_0010376, A0A8J4IHA4)
  L-proline + NAD(+) = (S)-1-pyrroline-5-carboxylate + NADH + 2 H(+) [RHEA:14105]
  L-proline + NADP(+) = (S)-1-pyrroline-5-carboxylate + NADPH + 2 H(+) [RHEA:14109]
Step 1 of 1: pyrroline-5-carboxylate reductase (EC 1.5.1.2). Genes: PYCR2 (FQV24_0015809, A0A8J4MLA3)
  L-proline + NADP(+) = (S)-1-pyrroline-5-carboxylate + NADPH + 2 H(+) [RHEA:14109]
  L-proline + NAD(+) = (S)-1-pyrroline-5-carboxylate + NADH + 2 H(+) [RHEA:14105]
